A KEGG organism pathway
Organism: Mandrillus leucophaeus (drill) (Eukaryotes > Animals > Mammals > Primates)
Projected from a reference pathway through KEGG orthologs, so not all of it need apply to this organism.

## Interactions and regulation (reference wiring, genes placed by orthology)
- Key: -> activation, -| inhibition, => induced expression, =| repressed expression, --- binding, -+- dissociation, ..> indirect effect, -/- lost interaction, ... state change.
- CDKN2A -| MDM2
- MDM2 -| TP53
- TP53 => FAS; BAX; BAK1; PMAIP1; BBC3 (missing interaction)
- FASLG -> FAS
- FAS -> 105544509 [FADD]/105544531 [FADD]
- 105544509 [FADD]/105544531 [FADD] -> CASP8
- CASP8 -> CASP3/105552669 [CASP3]; BID
- CASP8 -> ATM; TP53 (phosphorylation)
- ATM -> TP53 (phosphorylation)
- ERBB2 -> PIK3CA group (PIK3CA, PIK3CD, PIK3CB, PIK3R3, PIK3R1, PIK3R2)
- ERBB2 -> MAPK3/MAPK1 (indirect effect)
- PIK3CA group -> PDPK1
- PDPK1 -> AKT3/AKT1/AKT2
- AKT3/AKT1/AKT2 -> CDKN1A (phosphorylation)
- AKT3/AKT1/AKT2 -| BAD; CASP9 (phosphorylation)
- AKT3/AKT1/AKT2 -> BIRC3 group (BIRC3, BIRC2, XIAP, BIRC5, 105537660 [BIRC5]) (indirect effect)
- BIRC3 group -| CASP3/105552669 [CASP3]; CASP9
- CASP9 -> CASP3/105552669 [CASP3]
- CDKN1A -| CASP3/105552669 [CASP3]; MAP3K5
- BAD -| BCL2L1; BCL2
- BCL2 -| BAX; BAK1
- BCL2L1 -| BAX; BAK1
- MAPK3/MAPK1 -| BAD (phosphorylation)
- 105533249 [CYC] group (105533249 [CYC], 105549520 [CYC], 105553485 [CYC], 105553918 [CYC]) --- APAF1
- the complex of APAF1 + 105533249 [CYC] group -> CASP9
- PMAIP1 -| BCL2L1; BCL2
- BBC3 -| BCL2L1; BCL2

## Genes
- 105529921: glutathione S-transferase [K00799; EC 2.5.1.18]
- GSTT2B (105530427): glutathione S-transferase theta-2B isoform X1 [K00799; EC 2.5.1.18]
- 105530428: glutathione S-transferase [K00799; EC 2.5.1.18]
- 105530431: glutathione S-transferase [K00799; EC 2.5.1.18]
- 105530435: glutathione S-transferase [K00799; EC 2.5.1.18]
- 105530941: glutathione S-transferase [K00799; EC 2.5.1.18]
- GSTM4 (105530942): glutathione S-transferase Mu 4 isoform X1 [K00799; EC 2.5.1.18]
- GSTM3 (105531936): glutathione S-transferase Mu 3 [K00799; EC 2.5.1.18]
- GSTO1 (105537816): glutathione S-transferase omega-1 isoform X1 [K00799; EC 2.5.1.18]
- GSTO2 (105537817): glutathione S-transferase omega-2 isoform X1 [K00799; EC 2.5.1.18]
- MGST3 (105539558): microsomal glutathione S-transferase 3 isoform X1 [K00799; EC 2.5.1.18]
- GSTA4 (105540604): glutathione S-transferase A4 isoform X1 [K00799; EC 2.5.1.18]
- 105540605: glutathione S-transferase [K00799; EC 2.5.1.18]
- GSTA5 (105540606): glutathione S-transferase A5 [K00799; EC 2.5.1.18]
- 105540607: glutathione S-transferase [K00799; EC 2.5.1.18]
- 105540608: glutathione S-transferase [K00799; EC 2.5.1.18]
- 105541773: glutathione S-transferase [K00799; EC 2.5.1.18]
- 105542209: glutathione S-transferase [K00799; EC 2.5.1.18]
- MGST2 (105543638): microsomal glutathione S-transferase 2 isoform X1 [K00799; EC 2.5.1.18]
- MGST1 (105547294): microsomal glutathione S-transferase 1 [K00799; EC 2.5.1.18]
- 105550323: glutathione S-transferase [K00799; EC 2.5.1.18]
- 105552459: glutathione S-transferase [K00799; EC 2.5.1.18]
- PIK3CA (105539923): phosphatidylinositol 4,5-bisphosphate 3-kinase catalytic subunit alpha isoform [K00922; EC 2.7.1.153]
- PIK3CD (105549588): phosphatidylinositol 4,5-bisphosphate 3-kinase catalytic subunit delta isoform [K00922; EC 2.7.1.153]
- PIK3CB (105552763): phosphatidylinositol 4,5-bisphosphate 3-kinase catalytic subunit beta isoform [K00922; EC 2.7.1.153]
- APAF1 (105548296): apoptotic protease-activating factor 1 isoform X1 [K02084]
- BAD (105549098): bcl2-associated agonist of cell death [K02158]
- BAX (105539167): apoptosis regulator BAX isoform X1 [K02159]
- BCL2 (105535165): apoptosis regulator Bcl-2 isoform X1 [K02161]
- 105552669: caspase 3 [K02187; EC 3.4.22.56]
- CASP3 (105553959): caspase-3 [K02187; EC 3.4.22.56]
- REV3L (105532444): DNA polymerase zeta [K02350; EC 2.7.7.7]
- 105544509: FAS-associated death domain protein [K02373]
- 105544531: FAS-associated death domain protein [K02373]
- PIK3R3 (105531763): phosphatidylinositol 3-kinase regulatory subunit gamma isoform X1 [K02649]
- PIK3R1 (105543389): phosphatidylinositol 3-kinase regulatory subunit alpha isoform X1 [K02649]
- PIK3R2 (105547376): phosphatidylinositol 3-kinase regulatory subunit beta [K02649]
- TOP2B (105535644): DNA topoisomerase 2-beta [K03164; EC 5.6.2.2]
- TOP2A (105553039): DNA topoisomerase 2-alpha [K03164; EC 5.6.2.2]
- POLH (105544342): DNA polymerase eta [K03509; EC 2.7.7.7]
- MAPK3 (105541405): mitogen-activated protein kinase 3 isoform X1 [K04371; EC 2.7.11.24]
- MAPK1 (105544764): mitogen-activated protein kinase 1 [K04371; EC 2.7.11.24]
- FASLG (105554126): tumor necrosis factor ligand superfamily member 6 isoform X1 [K04389]
- FAS (105552455): tumor necrosis factor receptor superfamily member 6 isoform X1 [K04390]
- CASP8 (105535422): caspase-8 isoform X1 [K04398; EC 3.4.22.61]
- CASP9 (105549432): caspase-9 isoform X1 [K04399; EC 3.4.22.62]
- MAP3K5 (105538551): mitogen-activated protein kinase kinase kinase 5 [K04426; EC 2.7.11.25]
- TP53 (105549866): cellular tumor antigen p53 isoform X1 [K04451]
- AKT3 (105540494): RAC-gamma serine/threonine-protein kinase isoform X1 [K04456; EC 2.7.11.1]
- AKT1 (105541755): RAC-alpha serine/threonine-protein kinase [K04456; EC 2.7.11.1]
- AKT2 (105542359): RAC-beta serine/threonine-protein kinase [K04456; EC 2.7.11.1]
- BCL2L1 (105539496): bcl-2-like protein 1 isoform X1 [K04570]
- XIAP (105554881): E3 ubiquitin-protein ligase XIAP [K04725; EC 2.3.2.27]
- BID (105542917): BH3-interacting domain death agonist isoform X1 [K04726]
- ATM (105543027): serine-protein kinase ATM [K04728; EC 2.7.11.1]
- ERBB2 (105553066): receptor tyrosine-protein kinase erbB-2 [K05083; EC 2.7.10.1]
- ABCC2 (105537740): ATP-binding cassette, subfamily C (CFTR/MRP), member 2 [K05666]
- PDPK1 (105541556): LOW QUALITY PROTEIN: 3-phosphoinositide-dependent protein kinase 1 [K06276; EC 2.7.11.1]
- CDKN2A (105533792): cyclin-dependent kinase inhibitor 2A [K06621]
- CDKN1A (105544234): LOW QUALITY PROTEIN: cyclin-dependent kinase inhibitor 1 [K06625]
- MDM2 (105537114): E3 ubiquitin-protein ligase Mdm2 isoform X1 [K06643; EC 2.3.2.27]
- 105537660: baculoviral IAP repeat-containing protein 5-like isoform X1 [K08731]
- BIRC5 (105545796): baculoviral IAP repeat-containing protein 5 isoform X1 [K08731]
- MLH1 (105541060): DNA mismatch repair protein Mlh1 isoform X1 [K08734]
- MSH2 (105540850): DNA mismatch repair protein Msh2 [K08735]
- MSH3 (105550607): DNA mismatch repair protein Msh3 [K08736]
- MSH6 (105540838): DNA mismatch repair protein Msh6 isoform X1 [K08737]
- 105533249: cytochrome c-like [K08738]
- 105549520: cytochrome c-like [K08738]
- 105553485: cytochrome c [K08738]
- 105553918: cytochrome c-like [K08738]
- PMAIP1 (105553919): phorbol-12-myristate-13-acetate-induced protein 1 [K10131]
- BBC3 (105531978): bcl-2-binding component 3 [K10132]
- BRCA1 (105553071): breast cancer type 1 susceptibility protein [K10605; EC 2.3.2.27]
- XPA (105549278): DNA-repair protein complementing XP-A cells [K10847]
- ERCC1 (105535857): DNA excision repair protein ERCC-1 [K10849]
- BAK1 (105544178): bcl-2 homologous antagonist/killer isoform X1 [K14021]
- SLC31A1 (105534819): solute carrier family 31 (copper transporter), member 1 [K14686]
- BIRC3 (105542732): baculoviral IAP repeat-containing protein 3 [K16060]
- BIRC2 (105542734): baculoviral IAP repeat-containing protein 2 isoform X1 [K16060]
- ATP7A (105530781): P-type Cu+ transporter [K17686; EC 7.2.2.8]
- ATP7B (105545730): P-type Cu+ transporter [K17686; EC 7.2.2.8]
- GSTP1 (105544479): glutathione S-transferase P isoform X1 [K23790; EC 2.5.1.18]

The pathway described above: Platinum drug resistance - Mandrillus leucophaeus (drill)
KEGG pathway mleu01524
Class: Human Diseases > Drug resistance: antineoplastic

Platinum-based drugs cisplatin, carboplatin and oxaliplatin are widely used in the therapy of solid malignancies, including testicular, ovarian, head and neck, colorectal, bladder and lung cancers. The mechanism of action of Platinum-based drugs involves covalent binding to purine DNA bases, which primarily leads to cellular apoptosis. Their clinical success is, however, limited due to severe side effects and intrinsic or acquired resistance to the treatment. Platinum resistance could arise from decreased drug influx, increased drug efflux, intracellular detoxification by glutathione, etc., decreased binding (e.g., due to high intracellular pH), increased DNA repair, decreased mismatch repair, defective apoptosis, and altered oncogene expression.
